Organism: Manihot esculenta
Source: MapMan bin assignment (MapMan store resource 540)

Genes assigned to this bin (2):
- manes.15g059600
- LOC110610679 (nicotinamide/nicotinic acid mononucleotide adenylyltransferase)

MapMan bin: Coenzyme metabolism > NAD/NADP biosynthesis > nicotinamide/nicotinate mononucleotide adenylyltransferase
Identifier: 7.9.3
Parent bin: Coenzyme metabolism > NAD/NADP biosynthesis
